Galactose metabolism in Citrobacter europaeus
Subsystem of 1914243.6 (emmamglass/ProbioticsAndWomensHealth), a genome-scale metabolic model of Citrobacter europaeus. It holds 29 reactions and 43 genes.
The model file names no subsystems; reactions are grouped by the subsystem or pathway that their identifiers have in BiGG, VMH, KEGG or MetaCyc, so a group may be only a fragment of its pathway.
Identifiers like lpt:zj316_1021 are KEGG genes, often of other species, which seem to stand in for this genome's matching genes.

1. D-Galactonate hydro-lyase, EC 4.2.1.6
   D-Galactonate => 2-Dehydro-3-deoxy-D-galactonate + H2O  (cytosol)
   Genes: lpt:zj316_1021

2. ATP:2-dehydro-3-deoxy-galactonokinase, EC 2.7.1.178, 2.7.1.58
   ATP + 2-Dehydro-3-deoxy-D-galactonate <=> ADP + H+ + 2-Dehydro-3-deoxy-D-galactonate 6-phosphate  (cytosol)
   Genes: cbra:A6J81_07495

3. 2-Dehydro-3-Deoxy-D-Galactonate-6-Phosphate D-Glyceraldehyde-3-Phosphate-Lyase (Pyruvate-Forming), EC 4.1.2.21, 4.1.2.55
   2-Dehydro-3-deoxy-D-galactonate 6-phosphate <=> Pyruvate + Glyceraldehyde3-phosphate  (cytosol)
   Genes: cbra:A6J81_07500

4. D-Tagatose 1,6-Bisphosphate D-Glyceraldehyde-3-Phosphate-Lyase (Glycerone-Phosphate-Forming), EC 4.1.2.40
   D-Tagatose 1,6-biphosphate <=> Glycerone-phosphate + Glyceraldehyde3-phosphate  (cytosol)
   Genes: cbra:A6J81_20240 or gog:C1280_13630 or cbra:A6J81_20205

5. 4-epimerase, EC 5.1.3.2
   UDP-glucose <=> UDP-galactose  (cytosol)
   Genes: cbra:A6J81_23065 or cbra:A6J81_09205 or tprf:A3L09_01840 or trl:A3L10_08850

6. UDPglucose:alpha-D-galactose-1-phosphate uridylyltransferase, EC 2.7.7.12
   D-Galactose 1-phosphate + UDP-glucose <=> UDP-galactose + Glucose-1-phosphate  (cytosol)
   Genes: cbra:A6J81_09210

7. Lactose galactohydrolase, EC 3.2.1.108
   beta-Lactose + H2O <=> beta D-Galactose + ALPHA-D-GLUCOSE  (cytosol)
   Genes: kpnk:BN49_2708 or grc:GI584_08315 or lrs:PX52LOC_03356 or cbra:A6J81_20470 or cbra:A6J81_20475 or cbra:A6J81_11525

8. Sucrose Alpha-Glucohydrolase, EC 3.2.1.10, 3.2.1.20, 3.2.1.26
   Sucrose + H2O <=> D-Fructose + ALPHA-D-GLUCOSE  (cytosol)
   Genes: sna:Snas_3307 or lrt:LRI_0935 or ane:AN27039_2097 or gsr:GS3922_12440 or cpot:FOB25_22035 or cbra:A6J81_11250 or kpj:N559_3834

9. Stachyose Fructohydrolase, EC 3.2.1.26
   H2O + Stachyose <=> D-Fructose + Manninotriose  (cytosol)
   Genes: cpot:FOB25_22035 or kpj:N559_3834

10. Raffinose Fructohydrolase, EC 3.2.1.26
   H2O + Melitose <=> D-Fructose + Melibiose  (cytosol)
   Genes: cpot:FOB25_22035 or kpj:N559_3834

11. Melibiose Galactohydrolase, EC 3.2.1.22
   Melibiose + H2O <=> alpha-D-Galactose + ALPHA-D-GLUCOSE  (cytosol)
   Genes: cbra:A6J81_14925

12. R06070, EC 3.2.1.-, 3.2.1.22
   Melitose + H2O <=> Sucrose + alpha-D-Galactose  (cytosol)
   Genes: cbra:A6J81_14925

13. R03634, EC 3.2.1.22
   Stachyose + H2O <=> Melitose + alpha-D-Galactose  (cytosol)
   Genes: cbra:A6J81_14925

14. Manninotriose Galactohydrolase, EC 3.2.1.22
   Manninotriose + H2O <=> Galactose + Melibiose  (cytosol)
   Genes: cbra:A6J81_14925

15. ATP:D-galactose 1-phosphotransferase, EC 2.7.1.6
   ATP + Galactose <=> ADP + H+ + D-Galactose 1-phosphate  (cytosol)
   Genes: cbra:A6J81_09215

16. Galactosylglycerol Galactohydrolase, EC 3.2.1.22
   Galactosylglycerol + H2O <=> Glycerol + Galactose  (cytosol)
   Genes: cbra:A6J81_14925

17. Melibiitol Galactohydrolase, EC 3.2.1.22
   Melibiitol + H2O <=> Galactose + Sorbitol  (cytosol)
   Genes: cbra:A6J81_14925

18. Epimelibiose Galactohydrolase, EC 3.2.1.22
   Epimelibiose + H2O <=> D-Mannose + Galactose  (cytosol)
   Genes: cbra:A6J81_14925

19. 3-O-Alpha-D-Galactosyl-1D-Myo-Inositol Galactohydrolase, EC 3.2.1.22
   Galactinol + H2O <=> Galactose + L-Inositol  (cytosol)
   Genes: cbra:A6J81_14925

20. Protein-N(pai)-phosphohistidine:N-Acetyl-D-galactosamine N(pai)-phosphotransferase, EC 2.7.1.69
   N-Acetyl-beta-D-galactosamine + Protein N-pros-phosphohistidine <=> N-Acetyl-D-galactosamine 6-phosphate + Protein histidine  (cytosol)
   Genes: cbra:A6J81_20230 or cbra:A6J81_20225 or pvc:G3341_01525 or cbra:A6J81_20235 or cfd:CFNIH1_02900

21. N-Acetyl-D-galactosamine 6-phosphate amidohydrolase, EC 3.5.1.25
   N-Acetyl-D-galactosamine 6-phosphate + H2O <=> D-Galactosamine 6-phosphate + Acetate  (cytosol)
   Genes: cbra:A6J81_20215

22. rxn11877, EC 5.3.1.-
   D-Galactosamine 6-phosphate + H2O <=> NH3 + D-Tagatose 6-phosphate  (cytosol)
   Genes: cbra:A6J81_20185

23. CTP:D-Tagatose 6-phosphate 1-phosphotransferase, EC 2.7.1.11
   CTP + D-Tagatose 6-phosphate <=> D-Tagatose 1,6-biphosphate + H+ + CDP  (cytosol)
   Genes: cbra:A6J81_02795 or cbra:A6J81_16150

24. ITP:D-Tagatose 6-phosphate 1-phosphotransferase, EC 2.7.1.11
   ITP + D-Tagatose 6-phosphate <=> H+ + IDP + D-Tagatose 1,6-biphosphate  (cytosol)
   Genes: cbra:A6J81_02795 or cbra:A6J81_16150

25. UTP:D-Tagatose 6-phosphate 1-phosphotransferase, EC 2.7.1.11
   UTP + D-Tagatose 6-phosphate <=> UDP + H+ + D-Tagatose 1,6-biphosphate  (cytosol)
   Genes: cbra:A6J81_02795 or cbra:A6J81_16150

26. ATP:D-tagatose-6-phosphate 1-phosphotransferase, EC 2.7.1.11, 2.7.1.144, 2.7.1.56
   ATP + D-Tagatose 6-phosphate <=> ADP + H+ + D-Tagatose 1,6-biphosphate  (cytosol)
   Genes: cbra:A6J81_02795 or cbra:A6J81_16150

27. Protein-N(Pai)-Phosphohistidine:D-Galactosamine N(Pai)-Phosphotransferase, EC 2.7.1.69
   D-Chondrosamine + Protein N-pros-phosphohistidine <=> D-Galactosamine 6-phosphate + Protein histidine  (cytosol)
   Genes: cbra:A6J81_20190 or cbra:A6J81_20195 or pvc:G3341_01525 or cfd:CFNIH1_02900 or cbra:A6J81_20200

28. Protein-N(pai)-phosphohistidine:sugar N(pai)-phosphotransferase, EC 2.7.1.69
   beta-Lactose + Protein N-pros-phosphohistidine <=> Lactose-6-phosphate + Protein histidine  (cytosol)
   Genes: scv:A4G25_04595 or str:Sterm_3458 or csb:CLSA_c41100 or schr:DWB92_03165

29. Protein-N(pai)-phosphohistidine:sugar N(pai)-phosphotransferase, EC 2.7.1.69
   Dulcose + Protein N-pros-phosphohistidine <=> Galactitol 1-phosphate + Protein histidine  (cytosol)
   Genes: str:Sterm_3751